Pathway: Alanine, aspartate and glutamate metabolism - Kingella kingae
KEGG pathway kki00250
Organism: Kingella kingae (Prokaryotes > Bacteria > Betaproteobacteria > Kingella)
Genes are placed on KEGG's reference pathway by orthology. The organism may not use every step.
Only part of this genome's gene assignments is listed here.
Class: Metabolism > Amino acid metabolism

## Reactions
- L-Glutamate <=> Ammonia + 2-Oxoglutarate. L-Glutamate + NADP+ + H2O <=> 2-Oxoglutarate + Ammonia + NADPH + H+ (R00248, EC 1.4.1.13, 1.4.1.4). Catalysed by glutamate dehydrogenase (NADP+): gdhA (KKKWG1_0617); glutamate synthase (NADPH) large chain: gltB (KKKWG1_1168); glutamate synthase (NADPH) small chain: gltD (KKKWG1_1169).
- L-Glutamine + 2-Oxoglutarate => L-Glutamate. 2 L-Glutamate + NADP+ <=> L-Glutamine + 2-Oxoglutarate + NADPH + H+ (R00114, EC 1.4.1.13). Catalysed by glutamate synthase (NADPH) large chain: gltB; glutamate synthase (NADPH) small chain: gltD.
- L-Glutamate => L-Glutamine. ATP + L-Glutamate + Ammonia <=> ADP + Orthophosphate + L-Glutamine (R00253, EC 6.3.1.2). Catalysed by glutamine synthetase: glnA (KKKWG1_1170).
- L-Glutamine => Ammonia + L-Glutamate. L-Glutamine + H2O <=> L-Glutamate + Ammonia (R00256, EC 6.3.5.5). Catalysed by carbamoyl-phosphate synthase large subunit: carB (KKKWG1_0692); carbamoyl-phosphate synthase small subunit: carA (KKKWG1_0690).
- L-Glutamine => Carbamoyl phosphate. 2 ATP + L-Glutamine + HCO3- + H2O <=> 2 ADP + Orthophosphate + L-Glutamate + Carbamoyl phosphate (R00575, EC 6.3.5.5). Catalysed by carbamoyl-phosphate synthase large subunit: carB; carbamoyl-phosphate synthase small subunit: carA.
- L-Glutamine => D-Glucosamine 6-phosphate. L-Glutamine + D-Fructose 6-phosphate <=> L-Glutamate + D-Glucosamine 6-phosphate (R00768, EC 2.6.1.16). Catalysed by glutamine---fructose-6-phosphate transaminase (isomerizing): glmS (KKKWG1_0439).
- L-Glutamine => 5-Phosphoribosylamine. 5-Phosphoribosylamine + Diphosphate + L-Glutamate <=> L-Glutamine + 5-Phospho-alpha-D-ribose 1-diphosphate + H2O (R01072, EC 2.4.2.14). Catalysed by amidophosphoribosyltransferase: purF (KKKWG1_0985).
- (S)-1-Pyrroline-5-carboxylate <=> L-Glutamate. (S)-1-Pyrroline-5-carboxylate + NAD+ + 2 H2O <=> L-Glutamate + NADH + H+ (R00707, EC 1.2.1.88). Catalysed by RHH-type transcriptional regulator, proline utilization regulon repressor / proline dehydrogenase / delta 1-pyrroline-5-carboxylate dehydrogenase: putA (KKKWG1_1348).
- (S)-1-Pyrroline-5-carboxylate <=> L-Glutamate. (S)-1-Pyrroline-5-carboxylate + NADP+ + 2 H2O <=> L-Glutamate + NADPH + H+ (R00708, EC 1.2.1.88). Catalysed by RHH-type transcriptional regulator, proline utilization regulon repressor / proline dehydrogenase / delta 1-pyrroline-5-carboxylate dehydrogenase: putA.
- L-Aspartate <=> Oxaloacetate. L-Aspartate + 2-Oxoglutarate <=> Oxaloacetate + L-Glutamate (R00355, EC 2.6.1.1). Catalysed by aspartate aminotransferase: aspC (KKKWG1_0453).
- L-Asparagine => L-Aspartate. L-Asparagine + H2O <=> L-Aspartate + Ammonia (R00485, EC 3.5.1.1). Catalysed by L-asparaginase: ans (KKKWG1_1513).
- L-Aspartate => N6-(1,2-Dicarboxyethyl)-AMP. GTP + IMP + L-Aspartate <=> GDP + Orthophosphate + N6-(1,2-Dicarboxyethyl)-AMP (R01135, EC 6.3.4.4). Catalysed by adenylosuccinate synthase: purA (KKKWG1_0733).
- N6-(1,2-Dicarboxyethyl)-AMP => Fumarate. N6-(1,2-Dicarboxyethyl)-AMP <=> Fumarate + AMP (R01083, EC 4.3.2.2). Catalysed by adenylosuccinate lyase: purB (KKKWG1_0997).
- L-Aspartate => N-Carbamoyl-L-aspartate. Carbamoyl phosphate + L-Aspartate <=> Orthophosphate + N-Carbamoyl-L-aspartate (R01397, EC 2.1.3.2). Catalysed by aspartate carbamoyltransferase catalytic subunit: pyrB (KKKWG1_1109); aspartate carbamoyltransferase regulatory subunit: pyrI (KKKWG1_1110).
- L-Aspartate => N-(L-Arginino)succinate. ATP + L-Citrulline + L-Aspartate <=> AMP + Diphosphate + N-(L-Arginino)succinate (R01954, EC 6.3.4.5). Catalysed by argininosuccinate synthase: argG (KKKWG1_0431).
- N-(L-Arginino)succinate => Fumarate. N-(L-Arginino)succinate <=> Fumarate + L-Arginine (R01086, EC 4.3.2.1). Catalysed by argininosuccinate lyase: argH (KKKWG1_2104).
